# RNA processing > messenger ribonucleoparticle (mRNP) export > TREX/THO mRNP trafficking complex > THO subcomplex > component THOC1/HPR1

Organism: Tarenaya hassleriana
Source: MapMan bin assignment (PLAZA 5.0)

Genes assigned to this bin (1):
- THA.LOC104826748

Identifier: 16.10.1.1.1
Parent bin: RNA processing > messenger ribonucleoparticle (mRNP) export > TREX/THO mRNP trafficking complex > THO subcomplex
